# Chloroalkane and chloroalkene degradation - Flavobacterium ammoniigenes
KEGG pathway fan00625
Organism: Flavobacterium ammoniigenes (Prokaryotes > Bacteria > Bacteroidota > Flavobacterium)
Derived from the reference map by orthology, which does not show that the pathway is active here.
Class: Metabolism > Xenobiotics biodegradation and metabolism

## Reactions
* Chloroacetaldehyde => Chloroacetic acid. Chloroacetaldehyde + NAD+ + H2O <=> Chloroacetic acid + NADH + H+ (R05286, EC 1.2.1.3). Catalysed by aldehyde dehydrogenase (NAD+): aldH (GENT5_14610).
* trans-3-Chloroallyl aldehyde => trans-3-Chloroacrylic acid. trans-3-Chloroallyl aldehyde + H2O <=> trans-3-Chloroacrylic acid + 2 H+ (R05237, EC 1.2.1.3). Catalysed by aldehyde dehydrogenase (NAD+): aldH.
* cis-3-Chloroallyl aldehyde => cis-3-Chloroacrylic acid. cis-3-Chloroallyl aldehyde + H2O <=> cis-3-Chloroacrylic acid + 2 H+ (R05238, EC 1.2.1.3). Catalysed by aldehyde dehydrogenase (NAD+): aldH.
